Thiamine metabolism - Azorhizobium caulinodans
KEGG pathway azc00730
Organism: Azorhizobium caulinodans (Prokaryotes > Bacteria > Alphaproteobacteria > Azorhizobium)
Projected from a reference pathway through KEGG orthologs, so not all of it need apply to this organism.
Class: Metabolism > Metabolism of cofactors and vitamins

Thiamine biosynthesis, prokaryotes, AIR (+ DXP/glycine) => TMP/TPP (module M00895, partly present)
1) Sulfur-carrier protein => Adenylyl-[sulfur-carrier protein]. Reaction R07459. No gene is listed for this step.
2) Adenylyl-[sulfur-carrier protein] => Thiocarboxy-[sulfur-carrier protein]. Reaction R07461. No gene is listed for this step.
3) New starting compound: Glycine => Iminoglycine. Glycine + Oxygen <=> Iminoglycine + Hydrogen peroxide (R07463, EC 1.4.3.19). Catalysed by glycine oxidase: AZC_3554.
4) 1-Deoxy-D-xylulose 5-phosphate + Iminoglycine + Thiocarboxy-[sulfur-carrier protein] => 2-[(2R,5Z)-2-Carboxy-4-methylthiazol-5(2H)-ylidene]ethyl phosphate. 1-Deoxy-D-xylulose 5-phosphate + Iminoglycine + Thiocarboxy-[sulfur-carrier protein] <=> 2-[(2R,5Z)-2-Carboxy-4-methylthiazol-5(2H)-ylidene]ethyl phosphate + Sulfur-carrier protein + 2 H2O (R10247, EC 2.8.1.10). Catalysed by thiazole synthase: thiG (AZC_3552).
5) 2-[(2R,5Z)-2-Carboxy-4-methylthiazol-5(2H)-ylidene]ethyl phosphate => 2-(2-Carboxy-4-methylthiazol-5-yl)ethyl phosphate. Reaction R09977. No gene is listed for this step.
6) New starting compound: Aminoimidazole ribotide => 4-Amino-2-methyl-5-(phosphooxymethyl)pyrimidine. Aminoimidazole ribotide + S-Adenosyl-L-methionine <=> 4-Amino-2-methyl-5-(phosphooxymethyl)pyrimidine + 5'-Deoxyadenosine + L-Methionine + Formate + CO (R03472, EC 4.1.99.17). Catalysed by phosphomethylpyrimidine synthase: thiC (AZC_2607).
7) 4-Amino-2-methyl-5-(phosphooxymethyl)pyrimidine => 4-Amino-5-hydroxymethyl-2-methylpyrimidine diphosphate. ATP + 4-Amino-2-methyl-5-(phosphooxymethyl)pyrimidine <=> ADP + 4-Amino-5-hydroxymethyl-2-methylpyrimidine diphosphate (R04509, EC 2.7.4.7). Catalysed by hydroxymethylpyrimidine/phosphomethylpyrimidine kinase: AZC_1826.
8) 4-Amino-5-hydroxymethyl-2-methylpyrimidine diphosphate + 2-(2-Carboxy-4-methylthiazol-5-yl)ethyl phosphate => Thiamin monophosphate. 4-Amino-5-hydroxymethyl-2-methylpyrimidine diphosphate + 2-(2-Carboxy-4-methylthiazol-5-yl)ethyl phosphate <=> Thiamin monophosphate + Diphosphate + CO2 (R10712, EC 2.5.1.3). Catalysed by thiamine-phosphate pyrophosphorylase: AZC_3541, AZC_0500, AZC_0079.
9) Thiamin monophosphate => Thiamin diphosphate. ATP + Thiamin monophosphate <=> ADP + Thiamin diphosphate (R00617, EC 2.7.4.16). Catalysed by thiamine-monophosphate kinase: AZC_1267.

Thiamine salvage pathway, HMP/HET => TMP (module M00899, partly present)
1) 5-(2-Hydroxyethyl)-4-methylthiazole => 4-Methyl-5-(2-phosphooxyethyl)thiazole. Reaction R04448. No gene is listed for this step.
2) New starting compound: 4-Amino-5-hydroxymethyl-2-methylpyrimidine => 4-Amino-2-methyl-5-(phosphooxymethyl)pyrimidine. ATP + 4-Amino-5-hydroxymethyl-2-methylpyrimidine <=> ADP + 4-Amino-2-methyl-5-(phosphooxymethyl)pyrimidine (R03471, EC 2.7.1.49). Catalysed by hydroxymethylpyrimidine/phosphomethylpyrimidine kinase: AZC_1826.
3) 4-Amino-2-methyl-5-(phosphooxymethyl)pyrimidine => 4-Amino-5-hydroxymethyl-2-methylpyrimidine diphosphate. Reaction R04509 (AZC_1826), as in step 7 of module M00895.
4) 4-Amino-5-hydroxymethyl-2-methylpyrimidine diphosphate + 4-Methyl-5-(2-phosphooxyethyl)thiazole => Thiamin monophosphate. 4-Amino-5-hydroxymethyl-2-methylpyrimidine diphosphate + 4-Methyl-5-(2-phosphooxyethyl)thiazole <=> Diphosphate + Thiamin monophosphate (R03223, EC 2.5.1.3). Catalysed by thiamine-phosphate pyrophosphorylase: AZC_3541, AZC_0500, AZC_0079.

Further reactions
Thiamin monophosphate => Thiamine. Thiamin monophosphate + H2O <=> Thiamine + Orthophosphate (R02135, EC 3.1.3.1). Catalysed by alkaline phosphatase: AZC_2985.
Thiamin diphosphate => Thiamin triphosphate. Thiamin diphosphate + ADP <=> Thiamin triphosphate + AMP (R11319, EC 2.7.4.3). Catalysed by adenylate kinase: AZC_2533.
Thiamine => 4-Amino-5-hydroxymethyl-2-methylpyrimidine + 5-(2-Hydroxyethyl)-4-methylthiazole. Thiamine + H2O <=> 4-Amino-5-hydroxymethyl-2-methylpyrimidine + 5-(2-Hydroxyethyl)-4-methylthiazole + H+ (R02133, EC 3.5.99.2). Catalysed by thiaminase (transcriptional activator TenA): AZC_1878.
4-Amino-5-aminomethyl-2-methylpyrimidine => 4-Amino-5-hydroxymethyl-2-methylpyrimidine. 4-Amino-5-aminomethyl-2-methylpyrimidine + H2O <=> 4-Amino-5-hydroxymethyl-2-methylpyrimidine + Ammonia (R09993, EC 3.5.99.2). Catalysed by thiaminase (transcriptional activator TenA): AZC_1878.
D-Glyceraldehyde 3-phosphate + Pyruvate => 1-Deoxy-D-xylulose 5-phosphate. Pyruvate + D-Glyceraldehyde 3-phosphate <=> 1-Deoxy-D-xylulose 5-phosphate + CO2 (R05636, EC 2.2.1.7). Catalysed by 1-deoxy-D-xylulose-5-phosphate synthase: AZC_3111.
[Enzyme]-cysteine + L-Cysteine => [Enzyme]-S-sulfanylcysteine. [Enzyme]-cysteine + L-Cysteine <=> [Enzyme]-S-sulfanylcysteine + L-Alanine (R07460, EC 2.8.1.7). Catalysed by cysteine desulfurase: AZC_3616, nifS (AZC_3411).
